Lipid A biosynthesis in Atribacter laminatus RT761

Genome GCF_015775515.1 (Other_Bacteria); 4 of 9 orthologous groups present.

- LpxA, Acyl-[acyl carrier protein]--UDP-N-acetylglucosamine O-acyltransferase (COG1043; EC 2.3.1.129): RT761_RS01765 (WP_218112383.1, 266 aa)
  a (3R)-hydroxyacyl-[ACP] + UDP-N-acetyl-alpha-D-glucosamine = a UDP-3-O-[(3R)-3-hydroxyacyl]-N-acetyl-alpha-D-glucosamine + holo-[ACP]
- LpxC, UDP-3-O-acyl-N-acetylglucosamine deacetylase (COG0774; EC 3.5.1.108): RT761_RS01770 (WP_218112384.1, 295 aa)
  a UDP-3-O-[(3R)-3-hydroxyacyl]-N-acetyl-alpha-D-glucosamine + H2O = a UDP-3-O-[(3R)-3-hydroxyacyl]-alpha-D-glucosamine + acetate
- LpxD, UDP-3-O-[3-hydroxymyristoyl] glucosamine N-acyltransferase (COG1044; EC 2.3.1.191): RT761_RS01775 (WP_218112385.1, 335 aa)
  a UDP-3-O-[(3R)-3-hydroxyacyl]-alpha-D-glucosamine + a (3R)-hydroxyacyl-[ACP] = a UDP-2-N,3-O-bis[(3R)-3-hydroxyacyl]-alpha-D-glucosamine + holo-[ACP] + H(+)
- LpxB, Lipid A disaccharide synthetase (COG0763; EC 2.4.1.182): RT761_RS01750 (WP_218112380.1, 386 aa), RT761_RS01755 (WP_218112381.1, 369 aa)
  a lipid X + a UDP-2-N,3-O-bis[(3R)-3-hydroxyacyl]-alpha-D-glucosamine = a lipid A disaccharide + UDP + H(+)
Not found in this genome: LpxK (COG1663), KdsA (COG2877), KdsB (COG1212), KdtA (COG1519), LpxP (COG1560)
